AMP biosynthesis via salvage pathway in Bacteroides muris (ex Afrizal et al. 2022)

Class: Purine metabolism. Proteins placed by automatic annotation (unreviewed entries).

Sub-pathway: AMP from ADP
Step 1 of 1: adenylate kinase (EC 2.7.4.3). Genes: adk (E5355_13115, A0A4S2ANL2)
  AMP + ATP = 2 ADP [RHEA:12973]

Sub-pathway: AMP from adenine
Step 1 of 1: adenine phosphoribosyltransferase (EC 2.4.2.7). Genes: apt (E5355_00775, A0A4V3RCS2)
  AMP + diphosphate = 5-phospho-alpha-D-ribose 1-diphosphate + adenine [RHEA:16609]
